AGORA2 Actinomyces europaeus ACS 120 V Col10b: Glutamate metabolism
Organism: Actinomyces europaeus ACS 120 V Col10b
6 reactions and 6 genes.

reaction | equation | compartment | EC | gene rule | PMID
GLUR: glutamate racemase | D-Glutamate ⇌ L-glutamate | cytosol | 5.1.1.3 | HMPREF9238_RS07635 | -
GLUDy: glutamate dehydrogenase (NADP) | L-glutamate + H2O + NADP+ ⇌ 2-Oxoglutarate + H+ + NADPH + Ammonium | cytosol | 1.4.1.4 | HMPREF9238_RS06410 | -
GLUOX: L-Glutamate:NADP+ oxidoreductase (transaminating) | 2 L-glutamate + NADP+ ⇌ 2-Oxoglutarate + L-glutamine + H+ + NADPH | cytosol | 1.4.1.13 | (HMPREF9238_RS03955 or HMPREF9238_RS03965) and unknown gene | -
GLUN: glutaminase | L-glutamine + H2O → L-glutamate + Ammonium | cytosol | 1.4.1.13, 1.4.7.1, 3.5.1.2, 3.5.1.38, 4.3.3.6, 6.3.4.2, 6.3.5.2, 6.3.5.4, 6.3.5.5 | HMPREF9238_RS03550 | -
P5CD: 1-pyrroline-5-carboxylate dehydrogenase | 1-Pyrroline-5-carboxylate + 2 H2O + NAD+ → L-glutamate + H+ + NADH | cytosol | 1.5.1.12 | HMPREF9238_RS06335 | -
PUTA3: 1-pyrroline-5-carboxylate dehydrogenase | L-Glutamate 5-semialdehyde + H2O + NAD+ → L-glutamate + 2 H+ + NADH | cytosol | 1.5.1.12 | HMPREF9238_RS06335 | -